Organism: Telmatocola sphagniphila SP2T, genome GCF_018398935.1 (Planctomycetota); 12 of 18 orthologous groups of one pathway present.

- Pgi, Glucose-6-phosphate isomerase (COG0166; EC 5.3.1.9): KIH39_RS02510 (WP_213497701.1, 486 aa), KIH39_RS13455 (WP_213493759.1, 543 aa), KIH39_RS26850 (WP_261352899.1, 56 aa)
  alpha-D-glucose 6-phosphate = beta-D-fructose 6-phosphate
- OxdD, Oxalate decarboxylase/archaeal phosphoglucose isomerase (COG2140; EC 5.3.1.9): KIH39_RS25130 (WP_213496698.1, 397 aa)
  alpha-D-glucose 6-phosphate = beta-D-fructose 6-phosphate
- PfkA, 6-phosphofructokinase, ATP- or PPi-dependent (COG0205; EC 2.7.1.11;EC 2.7.1.90): KIH39_RS26250 (WP_213497107.1, 441 aa)
  beta-D-fructose 6-phosphate + ATP = beta-D-fructose 1,6-bisphosphate + ADP + H(+); beta-D-fructose 6-phosphate + diphosphate = beta-D-fructose 1,6-bisphosphate + phosphate + H(+)
- RbsK, 6-phosphofructokinase, ribokinase family (COG0524; EC 2.7.1.11): KIH39_RS06215 (WP_213498391.1, 299 aa), KIH39_RS15165 (WP_213494077.1, 329 aa), KIH39_RS18680 (WP_213494745.1, 360 aa), KIH39_RS25830 (WP_213496954.1, 328 aa)
  beta-D-fructose 6-phosphate + ATP = beta-D-fructose 1,6-bisphosphate + ADP + H(+)
- Fba, Fructose bisphosphate aldolase, class II (COG0191; EC 4.1.2.13): KIH39_RS07020 (WP_213498573.1, 345 aa)
  beta-D-fructose 1,6-bisphosphate = D-glyceraldehyde 3-phosphate + dihydroxyacetone phosphate
- Fba1, Fructose bisphosphate aldolase, class I (COG3588; EC 4.1.2.13): KIH39_RS09235 (WP_213499044.1, 344 aa), KIH39_RS14050 (WP_213493870.1, 359 aa)
  beta-D-fructose 1,6-bisphosphate = D-glyceraldehyde 3-phosphate + dihydroxyacetone phosphate
- TpiA, Triosephosphate isomerase (COG0149; EC 5.3.1.1): KIH39_RS11120 (WP_213499407.1, 252 aa)
  D-glyceraldehyde 3-phosphate = dihydroxyacetone phosphate
- GapA, Glyceraldehyde-3-phosphate dehydrogenase (COG0057; EC 1.2.1.12): KIH39_RS00685 (WP_213497357.1, 349 aa)
  D-glyceraldehyde 3-phosphate + phosphate + NAD(+) = (2R)-3-phospho-glyceroyl phosphate + NADH + H(+)
- Pgk, 3-phosphoglycerate kinase (COG0126; EC 2.7.2.3): KIH39_RS00680 (WP_213497356.1, 398 aa)
  (2R)-3-phosphoglycerate + ATP = (2R)-3-phospho-glyceroyl phosphate + ADP
- ApgM, Phosphoglycerate mutase, BPG-independent, archaeal type (COG3635; EC 5.4.2.12): KIH39_RS02515 (WP_213497702.1, 401 aa), KIH39_RS22160 (WP_213495488.1, 404 aa)
  (2R)-2-phosphoglycerate = (2R)-3-phosphoglycerate
- Eno, Enolase (COG0148; EC 4.2.1.11): KIH39_RS24825 (WP_213496581.1, 434 aa)
  (2R)-2-phosphoglycerate = phosphoenolpyruvate + H2O
- PykF, Pyruvate kinase (COG0469; EC 2.7.1.40): KIH39_RS02920 (WP_213497778.1, 482 aa), KIH39_RS19510 (WP_213494902.1, 647 aa)
  pyruvate + ATP = phosphoenolpyruvate + ADP + H(+)
Not found in this genome: Glk (COG0837), Hxk (COG5026), Pfk2 (COG4809), FbaB (COG1830), GpmA (COG0588), GpmI (COG0696)

Pathway or system: Glycolysis.
